Murein Biosynthesis in Chlorogloeopsis fritschii PCC 6912
Subsystem of EMBL GEMs Chlorogloeopsis fritschii PCC 6912, a genome-scale metabolic model of Chlorogloeopsis fritschii PCC 6912. It holds 11 reactions and 5 genes.
The model file names no subsystems; reactions are grouped by the subsystem or pathway that their identifiers have in BiGG, VMH, KEGG or MetaCyc, so a group may be only a fragment of its pathway.

- H2O + Two linked disacharide pentapeptide and tripeptide murein units (uncrosslinked, middle of chain) => D-Alanine + Two linked disacharide tetrapeptide and tripeptide murein units (uncrosslinked, middle of chain) in the periplasm. Murein D,D-carboxypeptidase (murein5p3p) (periplasm) (EC 3.4.16.4), encoded by WP_016874562.1 or WP_016874860.1.
- 2 Undecaprenyl-diphospho-N-acetylmuramoyl-(N-acetylglucosamine)-L-ala-D-glu-meso-2,6-diaminopimeloyl-D-ala-D-ala [cytosol] => 2 H+ [cytosol] + 2 Undecaprenyl diphosphate [cytosol] + Two linked disacharide pentapeptide murein units (uncrosslinked, middle of chain) [periplasm]. Murein polymerizing transglycosylase, encoded by WP_016872931.1 or WP_016879056.1.
- Two linked disacharide pentapeptide murein units (uncrosslinked, middle of chain) => D-Alanine + Two disacharide linked murein units, pentapeptide crosslinked tetrapeptide (A2pm->D-ala) (middle of chain) in the periplasm. Murein crosslinking transpeptidase 1A:(A2pm->D-ala) (periplasm), encoded by WP_016873454.1.
- H2O + Two disacharide linked murein units, pentapeptide crosslinked tetrapeptide (A2pm->D-ala) (middle of chain) => D-Alanine + Two disacharide linked murein units, tetrapeptide corsslinked tetrapeptide (A2pm->D-ala) (middle of chain) in the periplasm. Murein D,D-carboxypeptidase (murein5px4p) (periplasm) (EC 3.4.16.4), encoded by WP_016874562.1 or WP_016874860.1.
- Two linked disacharide pentapeptide murein units (uncrosslinked, middle of chain) => D-Alanyl-D-alanine + Two disacharide linked murein units, pentapeptide corsslinked tripeptide (A2pm->A2pm) (middle of chain) in the periplasm. Murein crosslinking transpeptidase 1B:(A2pm->A2pm) (periplasm), encoded by WP_016873454.1.
- H2O + Two disacharide linked murein units, pentapeptide corsslinked tripeptide (A2pm->A2pm) (middle of chain) => D-Alanyl-D-alanine + Two disacharide linked murein units, tripeptide crosslinked tripeptide (A2pm->A2pm) (middle of chain) in the periplasm. Murein L,D-carboxypeptidase (murein5px3p) (periplasm) (EC 3.4.17.13), no gene assigned.
- H2O + Two linked disacharide pentapeptide murein units (uncrosslinked, middle of chain) => D-Alanine + Two linked disacharide pentapeptide and tetrapeptide murein units (uncrosslinked, middle of chain) in the periplasm. Murein D,D-carboxypeptidase (murein5p5p) (periplasm) (EC 3.4.16.4), encoded by WP_016874562.1 or WP_016874860.1.
- H2O + Two linked disacharide pentapeptide and tetrapeptide murein units (uncrosslinked, middle of chain) => D-Alanine + Two linked disacharide tetrapeptide murein units (uncrosslinked, middle of chain) in the periplasm. Murein D,D-carboxypeptidase (murein5p4p) (periplasm) (EC 3.4.16.4), encoded by WP_016874562.1 or WP_016874860.1.
- Undecaprenyl-diphospho-N-acetylmuramoyl-(N-acetylglucosamine)-L-ala-D-glu-meso-2,6-diaminopimeloyl-D-ala-D-ala [cytosol] + Two linked disacharide pentapeptide murein units (uncrosslinked, middle of chain) [periplasm] => H+ [cytosol] + Undecaprenyl diphosphate [cytosol] + Three linked disacharide pentapeptide murein units (uncrosslinked, middle of chain) [periplasm]. Murein polymerizing transglycosylase 2 (three linked units), encoded by WP_016872931.1.
- Three linked disacharide pentapeptide murein units (uncrosslinked, middle of chain) => 2 D-Alanine + Three disacharide linked murein units (pentapeptide crosslinked tetrapeptide (A2pm->D-ala) tetrapeptide corsslinked tetrapeptide (A2pm->D-ala)) (middle of chain) in the periplasm. Murein crosslinking transpeptidase 1A:(A2pm->D-ala) (periplasm), encoded by WP_016873454.1.
- H2O + Three disacharide linked murein units (pentapeptide crosslinked tetrapeptide (A2pm->D-ala) tetrapeptide corsslinked tetrapeptide (A2pm->D-ala)) (middle of chain) => D-Alanine + Three disacharide linked murein units (tetrapeptide crosslinked tetrapeptide (A2pm->D-ala) & tetrapeptide corsslinked tetrapeptide (A2pm->D-ala)) (middle of chain) in the periplasm. Murein D,D-carboxypeptidase (murein5px4px4p) (periplasm) (EC 3.4.16.4), encoded by WP_016874562.1 or WP_016874860.1.